Loss of Nlp from mitotic centrosomes

Organism: Gallus gallus
Source: Reactome R-GGA-380259

Inferred computationally, by protein orthology, from the curated human pathway; names of forms and residue numbers follow that pathway's proteins.

Evidence (PubMed): 12852856

Parent pathway: Loss of proteins required for interphase microtubule organization from the centrosome

Steps:

Step 1: Plk1-mediated phosphorylation of Nlp
Reaction: ATP + centrosome -> ADP + centrosome containing phosphorylated Nlp
Compartment: cytosol
Catalysed by: phospho-PLK1, protein serine/threonine kinase activity (EC 2.7.11.-)
Where:
  centrosome = complex of YWHAE, DCTN1-2, PCNT, PRKAR2B, HSP90AA1, PAFAH1B1, TUBB4B(1-445), DYNC1I2, NEK2, DCTN3, CEP192, CEP164, FGFR1OP (CEP43), CDK5RAP2, NEDD1, Ghost homologue of CNTRL, CEP250, ODF2, NDE1, DCTN2, FOPNL, CSNK1E, Ghost homologue of PRKACA, CEP290, Ghost homologue of TUBB, PLK4, CEP41, CCP110, CEP78, CEP135, CLASP1, CEP57, ACTR1A, Ghost homologue of CEP72, CDK1, CEP63, CETN2, CENPJ, TUBA1A, DYNC1H1, ALMS1, Ghost homologue of NINL, CSNK1D, PCM1, CEP131, DYL2, Ghost homologue of MAPRE1, Ghost homologue of PPP2R1A, YWHAG, CKAP5, CEP76, SDCCAG8, TUBG1, SFI1, HAUS complex, PLK1, AKAP9, LOC420480, TUBB4B(1-444), TUBA4A (TUB4A), CEP152, CEP70
  HAUS complex = complex of HAUS2, Ghost homologue of HAUS7, Ghost homologue of HAUS4, HAUS1, Ghost homologue of HAUS5, HAUS8, HAUS6, HAUS3
  centrosome containing phosphorylated Nlp = complex of YWHAE, DCTN1-2, PCNT, PRKAR2B, HSP90AA1, PAFAH1B1, TUBB4B(1-445), DYNC1I2, NEK2, DCTN3, CEP192, CEP164, FGFR1OP (CEP43), CDK5RAP2, NEDD1, Ghost homologue of CNTRL, CEP250, ODF2, NDE1, DCTN2, FOPNL, CSNK1E, Ghost homologue of PRKACA, Ghost homologue of p-NINL, CEP290, Ghost homologue of TUBB, PLK4, CEP41, CCP110, CEP78, CEP135, CLASP1, CEP57, ACTR1A, Ghost homologue of CEP72, CDK1, CEP63, CETN2, CENPJ, TUBA1A, DYNC1H1, ALMS1, CSNK1D, PCM1, CEP131, DYL2, Ghost homologue of MAPRE1, Ghost homologue of PPP2R1A, YWHAG, CKAP5, CEP76, SDCCAG8, TUBG1, SFI1, HAUS complex, PLK1, AKAP9, LOC420480, TUBB4B(1-444), TUBA4A (TUB4A), CEP152, CEP70
  phospho-PLK1: with O-phospho-L-threonine at 210
Evidence (PubMed): 12852856

Members (58): ACTR1A, AKAP9, ALMS1, CCP110, CDK1, CDK5RAP2, CENPJ, CEP131, CEP135, CEP152, CEP164, CEP192, CEP250, CEP290, CEP41, CEP43, CEP57, CEP63, CEP70, CEP76, CEP78, CETN2, CKAP5, CLASP1, CSNK1D, CSNK1E, DCTN1, DCTN2, DCTN3, DYL2, DYNC1H1, DYNC1I2, FOPNL, HAUS1, HAUS2, HAUS3, HAUS6, HAUS8, HSP90AA1, LOC420480, NDE1, NEDD1, NEK2, ODF2, PAFAH1B1, PCM1, PCNT, PLK1, PLK4, PRKAR2B, SDCCAG8, SFI1, TUB4A, TUBA1A, TUBB4B, TUBG1, YWHAE, YWHAG